MapMan bin: Protein translocation > endoplasmic reticulum > co-translational insertion system > SRP (signal recognition particle) receptor complex
Species: Allium sativum
Database: MapMan bin assignment (PLAZA 5.0)
Identifier: 23.3.1.2
Parent bin: Protein translocation > endoplasmic reticulum > co-translational insertion system
Child terms with annotated genes: Protein translocation > endoplasmic reticulum > co-translational insertion system > SRP (signal recognition particle) receptor complex > component SR-alpha (1); Protein translocation > endoplasmic reticulum > co-translational insertion system > SRP (signal recognition particle) receptor complex > component SR-beta (6)

Protein translocation > endoplasmic reticulum > co-translational insertion system > SRP (signal recognition particle) receptor complex > component SR-alpha (1):
- Asa7G04350

Protein translocation > endoplasmic reticulum > co-translational insertion system > SRP (signal recognition particle) receptor complex > component SR-beta (6):
- Asa3G00020
- Asa3G00021
- Asa7G07607
- Asa6G02559
- Asa0G04889
- Asa4G01465
